Organism: Actinotignum schaalii FB123-CNA-2. Proteins placed by automatic annotation (unreviewed entries).

Sub-pathway: UDP-alpha-D-glucuronate from UDP-alpha-D-glucose
Step 1 of 1: UDP-glucose 6-dehydrogenase (EC 1.1.1.22). Genes: HMPREF9237_01562 (S2VFU2)
  UDP-alpha-D-glucose + 2 NAD(+) + H2O = UDP-alpha-D-glucuronate + 2 NADH + 3 H(+) [RHEA:23596]

Pathway: UDP-alpha-D-glucuronate biosynthesis (nucleotide-sugar biosynthesis) in Actinotignum schaalii FB123-CNA-2.
